Tetrahydrofolate interconversion in Desulfofundulus thermobenzoicus

Class: One-carbon metabolism. Proteins placed by automatic annotation (unreviewed entries).

Member: glycine hydroxymethyltransferase (EC 2.1.2.1). Genes: glyA (GFC01_14010, A0A6N7ITW1)
  (6R)-5,10-methylene-5,6,7,8-tetrahydrofolate + glycine + H2O = (6S)-5,6,7,8-tetrahydrofolate + L-serine [RHEA:15481]
Member: glycine hydroxymethyltransferase (EC 2.1.2.1); D-alanine 2-hydroxymethyltransferase (EC 2.1.2.7). Genes: mshmt (GFC01_05390, A0A6N7INZ2)
  (6R)-5,10-methylene-5,6,7,8-tetrahydrofolate + glycine + H2O = (6S)-5,6,7,8-tetrahydrofolate + L-serine [RHEA:15481]
  (6R)-5,10-methylene-5,6,7,8-tetrahydrofolate + D-alanine + H2O = 2-methylserine + (6S)-5,6,7,8-tetrahydrofolate [RHEA:10064]
Member: methylenetetrahydrofolate reductase (NADH) (EC 1.5.1.54); methylenetetrahydrofolate reductase [NAD(P)H] (EC 1.5.1.20). Genes: GFC01_12515 (A0A6N7ISN0)
  (6S)-5-methyl-5,6,7,8-tetrahydrofolate + NAD(+) = (6R)-5,10-methylene-5,6,7,8-tetrahydrofolate + NADH + H(+) [RHEA:19821]
Member: formate--tetrahydrofolate ligase (EC 6.3.4.3). Genes: fhs (GFC01_13710, A0A6N7ITA8)
  (6S)-5,6,7,8-tetrahydrofolate + formate + ATP = (6R)-10-formyltetrahydrofolate + ADP + phosphate [RHEA:20221]
Member: methenyltetrahydrofolate cyclohydrolase (EC 3.5.4.9); methylenetetrahydrofolate dehydrogenase (NADP(+)) (EC 1.5.1.5). Genes: folD (GFC01_07395, A0A6N7IPW8)
  (6R)-5,10-methenyltetrahydrofolate + H2O = (6R)-10-formyltetrahydrofolate + H(+) [RHEA:23700]
  (6R)-5,10-methylene-5,6,7,8-tetrahydrofolate + NADP(+) = (6R)-5,10-methenyltetrahydrofolate + NADPH [RHEA:22812]
